Pathway: Autophagy - other - Sugiyamaella lignohabitans
KEGG pathway slb04136
Organism: Sugiyamaella lignohabitans (Eukaryotes > Fungi > Ascomycetes > Dipodascomycetes)
The steps and any description are KEGG's general ones. This genome's genes are matched to them by orthology.
Class: Cellular Processes > Transport and catabolism

Autophagy is a degradative pathway for the removal of cytoplasmic materials in eukaryotic cells, and is characterized by the formation of a double-membrane structure called the autophagosome, either in a housekeeping capacity or during stress and senescence. The process of autophagy could be divided into several stages: induction, vesicle nucleation, elongation and closure, and fusion and digestion. Most essential autophagic machineries are conserved throughout eukaryotes (see map04140 for animals and map04138 for fungi). This map is for other eukaryotes including plants and protists, where autophagy related genes (ATGs) play similar roles in the life cycle. However, autophagy has been relatively less studied in lower eukaryotes.

Interactions and regulation (reference wiring, genes placed by orthology):
KOG1 binds TOR1.
TOR1 binds LST8.
The complex of KOG1 + TOR1 + LST8 inhibits the complex of ATG1 + ATG13 by phosphorylation.
The complex of KOG1 + TOR1 + LST8 activates TAP42.
TAP42 activates PPH21.
PPH21 inhibits the complex of ATG1 + ATG13 by dephosphorylation.
ATG1 activates ATG13.
VPS34 activates 1-Phosphatidyl-D-myo-inositol by phosphorylation.
ATG4 inhibits Phosphatidylethanolamine.

Genes:
KOG1 (AWJ20_4695): Kog1p [K07204]
TOR1 (AWJ20_2811): phosphatidylinositol kinase-related protein kinase TOR1 [K07203; EC 2.7.11.1]
LST8 (AWJ20_2745): TOR complex subunit LST8 [K08266]
ATG1 (AWJ20_1168): serine/threonine protein kinase ATG1 [K08269; EC 2.7.11.1]
ATG13 (AWJ20_2664): serine/threonine protein kinase regulatory subunit ATG13 [K08331]
TAP42 (AWJ20_815): Tap42p [K17606]
PPH21 (AWJ20_1003): phosphoprotein phosphatase 2A catalytic subunit PPH21 [K04382; EC 3.1.3.16]
PPH21 (AWJ20_4729): phosphoprotein phosphatase 2A catalytic subunit PPH21 [K04382; EC 3.1.3.16]
ATG9 (AWJ20_2224): autophagy protein ATG9 [K17907]
ATG2 (AWJ20_2289): Atg2p [K17906]
ATG18 (AWJ20_1050): phosphoinositide binding protein ATG18 [K17908]
VPS30 (AWJ20_1617): Vps30p [K08334]
VPS34 (AWJ20_4460): phosphatidylinositol 3-kinase VPS34 [K00914; EC 2.7.1.137]
VPS15 (AWJ20_407): ubiquitin-binding serine/threonine protein kinase VPS15 [K08333; EC 2.7.11.1]
ATG7 (AWJ20_2348): Atg7p [K08337]
ATG3 (AWJ20_3890): Atg3p [K08343]
ATG4 (AWJ20_3658): Atg4p [K08342; EC 3.4.22.-]
